Heme biosynthesis in Colwellia psychrerythraea 34H BAA-681

Genome GCF_000012325.1 (Gammaproteobacteria); 13 of 14 orthologous groups present.

- GlnS, Glutamyl-tRNA synthetase (COG0008; EC 6.1.1.17): CPS_RS14385 (WP_011043999.1, 470 aa), CPS_RS14490 (WP_011044017.1, 556 aa), CPS_RS19275 (WP_011045038.1, 315 aa)
  tRNA(Glu) + L-glutamate + ATP = L-glutamyl-tRNA(Glu) + AMP + diphosphate
- HemA, Glutamyl-tRNA reductase (COG0373; EC 1.2.1.70): CPS_RS15865 (WP_011044314.1, 422 aa)
  (S)-4-amino-5-oxopentanoate + tRNA(Glu) + NADP(+) = L-glutamyl-tRNA(Glu) + NADPH + H(+)
- HemL, Glutamate-1-semialdehyde aminotransferase (COG0001; EC 5.4.3.8): CPS_RS05940 (WP_011042175.1, 440 aa), CPS_RS16050 (WP_011044347.1, 436 aa), CPS_RS20785 (WP_011045357.1, 427 aa)
  (S)-4-amino-5-oxopentanoate = 5-aminolevulinate
- HemB, Delta-aminolevulinic acid dehydratase (porphobilinogen synthase) (COG0113; EC 4.2.1.24): CPS_RS00775 (WP_011041044.1, 348 aa)
  2 5-aminolevulinate = porphobilinogen + 2 H2O + H(+)
- HemC, Porphobilinogen deaminase (COG0181; EC 2.5.1.61): CPS_RS00335 (WP_011040949.1, 317 aa)
  4 porphobilinogen + H2O = hydroxymethylbilane + 4 NH4(+)
- HemD, Uroporphyrinogen-III synthase (COG1587; EC 4.2.1.75): CPS_RS00330 (WP_238383574.1, 281 aa)
  hydroxymethylbilane = uroporphyrinogen III + H2O
- HemE, Uroporphyrinogen-III decarboxylase (COG0407; EC 4.1.1.37): CPS_RS02000 (WP_011041309.1, 355 aa)
  uroporphyrinogen III + 4 H(+) = coproporphyrinogen III + 4 CO2
- HemF, Coproporphyrinogen III oxidase, oxygen-dependent (COG0408; EC 1.3.3.3): CPS_RS17870 (WP_011044740.1, 312 aa)
  coproporphyrinogen III + O2 + 2 H(+) = protoporphyrinogen IX + 2 CO2 + 2 H2O
- HemN, Coproporphyrinogen III oxidase, SAM-dependent (COG0635; EC 1.3.98.3): CPS_RS16415 (WP_011044422.1, 388 aa), CPS_RS21710 (WP_011045542.1, 456 aa)
  coproporphyrinogen III + 2 S-adenosyl-L-methionine = protoporphyrinogen IX + 2 5'-deoxyadenosine + 2 L-methionine + 2 CO2
- FldA, Protoporphyrinogen IX dehydrogenase (menaquionone) (COG0716; EC 1.3.5.3): CPS_RS07010 (WP_011042412.1, 174 aa), CPS_RS18330 (WP_011044832.1, 172 aa), CPS_RS22715 (WP_011045766.1, 165 aa)
  protoporphyrinogen IX + 3 a quinone = protoporphyrin IX + 3 a quinol
- HemJ, Protoporphyrinogen oxidase HemJ (COG1981; EC 1.3.99.-): CPS_RS20765 (WP_011045353.1, 148 aa)
- HemH, Protoheme ferro-lyase (ferrochelatase) (COG0276; EC 4.99.1.1): CPS_RS04635 (WP_011041882.1, 354 aa)
- CysG2, Siroheme synthase (precorrin-2 oxidase/ferrochelatase domain) (COG1648; EC 1.3.1.76): CPS_RS02400 (WP_011041398.1, 321 aa)
  precorrin-2 + NAD(+) = sirohydrochlorin + NADH + 2 H(+)
Not found in this genome: HemY (COG1232)
